3-deoxy-D-manno-octulosonate biosynthesis in Pseudoxanthomonas indica

Class: Carbohydrate biosynthesis. Proteins placed by automatic annotation (unreviewed entries).

Sub-pathway: 3-deoxy-D-manno-octulosonate from D-ribulose 5-phosphate
Step 2 of 3: 3-deoxy-8-phosphooctulonate synthase (EC 2.5.1.55). Genes: kdsA (SAMN06296058_2888, A0A1T5LPY1)
  D-arabinose 5-phosphate + phosphoenolpyruvate + H2O = 3-deoxy-alpha-D-manno-2-octulosonate-8-phosphate + phosphate [RHEA:14053]
